Organism: Thermoanaerobacterium thermosaccharolyticum DSM 571. Proteins placed by automatic annotation (unreviewed entries).

Member: beta-ketoacyl-[acyl-carrier-protein] synthase III (EC 2.3.1.180); branched-chain beta-ketoacyl-[acyl-carrier-protein] synthase (EC 2.3.1.300). Genes: fabH (Tthe_1496, D9TN96)
  malonyl-[ACP] + acetyl-CoA + H(+) = 3-oxobutanoyl-[ACP] + CO2 + CoA [RHEA:12080]
  2-methylpropanoyl-CoA + malonyl-[ACP] + H(+) = 4-methyl-3-oxopentanoyl-[ACP] + CO2 + CoA [RHEA:42268]
  3-methylbutanoyl-CoA + malonyl-[ACP] + H(+) = 5-methyl-3-oxohexanoyl-[ACP] + CO2 + CoA [RHEA:42272]
  (2S)-2-methylbutanoyl-CoA + malonyl-[ACP] + H(+) = (4S)-4-methyl-3-oxohexanoyl-[ACP] + CO2 + CoA [RHEA:42276]
Member: 3-oxoacyl-[acyl-carrier-protein] reductase (EC 1.1.1.100). Genes: Tthe_1493 (D9TN93)
  a (3R)-hydroxyacyl-[ACP] + NADP(+) = a 3-oxoacyl-[ACP] + NADPH + H(+) [RHEA:17397]
Member: beta-ketoacyl-[acyl-carrier-protein] synthase I (EC 2.3.1.41); beta-ketoacyl-[acyl-carrier-protein] synthase II (EC 2.3.1.179). Genes: Tthe_1491 (D9TN91)
  a fatty acyl-[ACP] + malonyl-[ACP] + H(+) = a 3-oxoacyl-[ACP] + holo-[ACP] + CO2 [RHEA:22836]
  (9Z)-hexadecenoyl-[ACP] + malonyl-[ACP] + H(+) = 3-oxo-(11Z)-octadecenoyl-[ACP] + holo-[ACP] + CO2 [RHEA:55040]
Other members. Genes: acpP (Tthe_1492, D9TN92)

Pathway: fatty acid biosynthesis (lipid metabolism) in Thermoanaerobacterium thermosaccharolyticum DSM 571.
